# Protein homeostasis > proteolysis > metallopeptidase activities > M48 families > zinc metalloprotease (STE24)

Organism: Cenchrus purpureus
Source: MapMan bin assignment (PLAZA 5.0)

Genes assigned to this bin (4):
- GWHGAORA024275
- GWHGAORA024808
- GWHGAORA059692
- GWHGAORA060237

Identifier: 19.4.5.5.2
Parent bin: Protein homeostasis > proteolysis > metallopeptidase activities > M48 families
